# Butanoate metabolism - Solidesulfovibrio magneticus
KEGG pathway dma00650
Organism: Solidesulfovibrio magneticus (Prokaryotes > Bacteria > Thermodesulfobacteriota > Solidesulfovibrio)
Derived from the reference map by orthology, which does not show that the pathway is active here.
Class: Metabolism > Carbohydrate metabolism

GABA (gamma-Aminobutyrate) shunt (module M00027, partly present):
1) L-Glutamate => 4-Aminobutanoate. Reaction R00261. No gene is listed for this step.
2) 4-Aminobutanoate <=> Succinate semialdehyde. 4-Aminobutanoate + 2-Oxoglutarate <=> Succinate semialdehyde + L-Glutamate (R01648, EC 2.6.1.19). Catalysed by 4-aminobutyrate aminotransferase / (S)-3-amino-2-methylpropionate transaminase / 5-aminovalerate transaminase: gabT (DMR_22640).
3) Succinate semialdehyde => Succinate. Succinate semialdehyde + NAD+ + H2O <=> Succinate + NADH + H+ (R00713, EC 1.2.1.16). Catalysed by succinate-semialdehyde dehydrogenase / glutarate-semialdehyde dehydrogenase: gabD (DMR_17530). Alternatively: Succinate semialdehyde + NADP+ + H2O <=> Succinate + NADPH + H+ (R00714, EC 1.2.1.16, 1.2.1.79). Catalysed by succinate-semialdehyde dehydrogenase / glutarate-semialdehyde dehydrogenase: gabD.

Further reactions:
  Succinate <=> Fumarate. Quinone + Succinate <=> Hydroquinone + Fumarate (R02164, EC 1.3.5.1). Catalysed by succinate dehydrogenase flavoprotein subunit: frdA (DMR_05770), frdA (DMR_34280); succinate dehydrogenase iron-sulfur subunit: frdB (DMR_05780), frdB (DMR_34290); succinate dehydrogenase subunit C: frdC (DMR_05760), frdC (DMR_34270).
  Pyruvate => (S)-2-Acetolactate. (S)-2-Acetolactate + CO2 <=> 2 Pyruvate (R00226, EC 2.2.1.6). Catalysed by acetolactate synthase I/II/III large subunit: DMR_21830, DMR_34180; acetolactate synthase I/III small subunit: DMR_21840, DMR_34170.
  (S)-2-Acetolactate => (R)-Acetoin. (S)-2-Acetolactate <=> (R)-Acetoin + CO2 (R02948, EC 4.1.1.5). Catalysed by acetolactate decarboxylase: aldS (DMR_13550).
  Pyruvate => Acetyl-CoA. 2 Reduced ferredoxin + Acetyl-CoA + CO2 + 2 H+ <=> 2 Oxidized ferredoxin + Pyruvate + CoA (R01196, EC 1.2.7.1, 1.2.7.11). Catalysed by 2-oxoglutarate/2-oxoacid ferredoxin oxidoreductase subunit alpha: vorB (DMR_07380), korA (DMR_18770); 2-oxoglutarate/2-oxoacid ferredoxin oxidoreductase subunit beta: DMR_07370, korB (DMR_18780); pyruvate-ferredoxin/flavodoxin oxidoreductase: nifJ (DMR_20070).
